A KEGG organism pathway
Organism: Mixta calida (Prokaryotes > Bacteria > Enterobacteria > Mixta)
Projected from a reference pathway through KEGG orthologs, so not all of it need apply to this organism.

[Reactions]
* L-Asparagine => L-Aspartate. L-Asparagine + H2O <=> L-Aspartate + Ammonia (R00485, EC 3.5.1.1). Catalysed by L-asparaginase: C2E16_11385; L-asparaginase / beta-aspartyl-peptidase: C2E16_07225.
* 3-Cyano-L-alanine => gamma-Glutamyl-beta-cyanoalanine. 3-Cyano-L-alanine + L-Glutamate <=> gamma-Glutamyl-beta-cyanoalanine + H2O (R03970, EC 2.3.2.2). Catalysed by gamma-glutamyltranspeptidase / glutathione hydrolase: C2E16_01670.
* 3-Aminopropiononitrile => gamma-Glutamyl-beta-aminopropiononitrile. 3-Aminopropiononitrile + L-Glutamate <=> gamma-Glutamyl-beta-aminopropiononitrile + H2O (R03971, EC 2.3.2.2). Catalysed by gamma-glutamyltranspeptidase / glutathione hydrolase: C2E16_01670.
* Dhurrin => (S)-4-Hydroxymandelonitrile. Dhurrin + H2O <=> (S)-4-Hydroxymandelonitrile + beta-D-Glucose (R10035, EC 3.2.1.21). Catalysed by beta-glucosidase: C2E16_06960.
* Glycine <=> L-Serine. 5,10-Methylenetetrahydrofolate + Glycine + H2O <=> Tetrahydrofolate + L-Serine (R00945, EC 2.1.2.1). Catalysed by glycine hydroxymethyltransferase: C2E16_15735.
* Prunasin => Mandelonitrile. Prunasin + H2O <=> Mandelonitrile + D-Glucose (R02558, EC 3.2.1.21). Catalysed by beta-glucosidase: C2E16_06960.
* Amygdalin => Prunasin. Prunasin + D-Glucose <=> Amygdalin + H2O (R02985, EC 3.2.1.21). Catalysed by beta-glucosidase: C2E16_06960.
* Lotaustralin => (2R)-2-Hydroxy-2-methylbutanenitrile. Lotaustralin + H2O <=> (2R)-2-Hydroxy-2-methylbutanenitrile + beta-D-Glucose (R10039, EC 3.2.1.21). Catalysed by beta-glucosidase: C2E16_06960.
* Linamarin => Acetone cyanohydrin. Linamarin + H2O <=> Acetone cyanohydrin + beta-D-Glucose (R10040, EC 3.2.1.21). Catalysed by beta-glucosidase: C2E16_06960.

The pathway described above: Cyanoamino acid metabolism - Mixta calida
KEGG pathway pcd00460
Class: Metabolism > Metabolism of other amino acids
